MapMan bin: DNA damage response > base excision repair (BER) > DNA phosphatase (ZDP)
Species: Gossypium hirsutum
Database: MapMan bin assignment (PLAZA 5.0)
Identifier: 14.5.6
Parent bin: DNA damage response > base excision repair (BER)

Genes assigned to this bin (2):
- Gohir.A01G054300
- Gohir.D01G042722
